Carbon fixation in photosynthetic organisms in unclassified Clostridiales 5 (metagenomic species pangenome msp_0723)
Subsystem of Gut microbiome atlas model msp_0723, a genome-scale metabolic model of unclassified Clostridiales 5 (metagenomic species pangenome msp_0723). It holds 3 reactions.
The model file names no subsystems; reactions are grouped by the subsystem or pathway that their identifiers have in BiGG, VMH, KEGG or MetaCyc, so a group may be only a fragment of its pathway.

1. D-Fructose 6-phosphate:D-glyceraldehyde-3-phosphate glycolaldehyde, EC 2.2.1.1
   D-fructose-6-phosphate + Glyceraldehyde3-phosphate <-> D-Xylulose5-phosphate + D-Erythrose4-phosphate  (cytosol)

2. Sedoheptulose 1,7-bisphosphate D-glyceraldehyde-3-phosphate-lyase, EC 4.1.2.13
   Sedoheptulose 1,7-bisphosphate <-> Glycerone-phosphate + D-Erythrose4-phosphate  (cytosol)

3. ATP:sedoheptulose 7-phosphate, EC 2.7.1.14
   ATP + Volemulose -> ADP + Sedoheptulose7-phosphate  (cytosol)